TRNA-queuosine biosynthesis in Dyella solisilvae

Class: tRNA modification. Proteins placed by automatic annotation (unreviewed entries).

Member: preQ1 synthase (EC 1.7.1.13). Genes: queF (DVT68_17590, A0A370K3C8)
  7-aminomethyl-7-carbaguanine + 2 NADP(+) = 7-cyano-7-carbaguanine + 2 NADPH + 3 H(+) [RHEA:13409]
Member: tRNA-guanosine(34) preQ1 transglycosylase (EC 2.4.2.29). Genes: tgt (DVT68_04635, A0A370KBZ2)
  7-aminomethyl-7-carbaguanine + guanosine(34) in tRNA = 7-aminomethyl-7-carbaguanosine(34) in tRNA + guanine [RHEA:24104]
Member: S-adenosylmethionine:tRNA ribosyltransferase-isomerase (EC 2.4.99.17). Genes: queA (DVT68_04640, A0A370KBT6)
  7-aminomethyl-7-carbaguanosine(34) in tRNA + S-adenosyl-L-methionine = epoxyqueuosine(34) in tRNA + adenine + L-methionine + 2 H(+) [RHEA:32155]
Member: epoxyqueuosine reductase (EC 1.17.99.6). Genes: queG (DVT68_02790, A0A370KAU6)
  epoxyqueuosine(34) in tRNA + AH2 = queuosine(34) in tRNA + A + H2O [RHEA:32159]
